# Protein biosynthesis > ribosome biogenesis > small ribosomal subunit (SSU) > SSU proteome > component RPS7

Organism: Sequoiadendron giganteum
Source: MapMan bin assignment (PLAZA 5.0)

Genes assigned to this bin (3):
- SEGI_14850
- SEGI_25467
- SEGI_26584

Identifier: 17.1.3.1.8
Parent bin: Protein biosynthesis > ribosome biogenesis > small ribosomal subunit (SSU) > SSU proteome
